# Protein biosynthesis > ribosome biogenesis > large ribosomal subunit (LSU) > LSU processome > pre-60S ribosomal subunit nuclear export > NOC export complexes > component NOC2

Organism: Triticum dicoccoides
Source: MapMan bin assignment (PLAZA 5.0)

Genes assigned to this bin (3):
- TRIDC1AG025140
- TRIDC1BG030170
- TRIDC5AG002810

Identifier: 17.1.2.2.2.1.2
Parent bin: Protein biosynthesis > ribosome biogenesis > large ribosomal subunit (LSU) > LSU processome > pre-60S ribosomal subunit nuclear export > NOC export complexes
